# Aflatoxin biosynthesis - Fusarium vanettenii
KEGG pathway nhe00254
Organism: Fusarium vanettenii (Eukaryotes > Fungi > Ascomycetes > Sordariomycetes)
Derived from the reference map by orthology, which does not show that the pathway is active here.
Class: Metabolism > Biosynthesis of other secondary metabolites

Reactions:
  Norsolorinic acid => (1'S)-Averantin. (1'S)-Averantin + NADP+ <=> Norsolorinic acid + NADPH + H+ (R10309, EC 1.1.1.349). Catalysed by norsolorinic acid ketoreductase: NECHADRAFT_19049, NECHADRAFT_44851, NECHADRAFT_94977.
  Versiconal hemiacetal acetate => Versiconal. Versiconal hemiacetal acetate + H2O <=> Versiconal + Acetate (R10401, EC 3.1.1.94). Catalysed by versiconal hemiacetal acetate esterase: NECHADRAFT_44040.
  Acetyl-CoA => Malonyl-CoA. ATP + Acetyl-CoA + HCO3- <=> ADP + Orthophosphate + Malonyl-CoA (R00742, EC 6.4.1.2). Catalysed by acetyl-CoA carboxylase / biotin carboxylase 1: NECHADRAFT_60541.
  Versiconol acetate => Versiconol. Versiconol acetate + H2O <=> Versiconol + Acetate (R10398, EC 3.1.1.94). Catalysed by versiconal hemiacetal acetate esterase: NECHADRAFT_44040.
